Carbohydrate-active enzymes of one genome, by CAZy family (locus or protein name [GenBank protein]).
Glycoside Hydrolases (GH) in 21 proteins; GlycosylTransferases (GT) in 23 proteins; Carbohydrate Esterases (CE) in 3 proteins; Carbohydrate-Binding Modules (CBM) in 4 proteins

GH3
  HB367_10875 (NagZ) [QJG84430.1]
GH19
  HB367_09050 [QJG84116.1]
  HB367_07095 [QJG83758.1]
GH23
  HB367_15890 [QJG85316.1]
  HB367_17540 [QJG86101.1]
  HB367_17555 [QJG85603.1]
  HB367_12490 [QJG84719.1]
GH23+CBM50+CBM50+CBM50+CBM50+CBM50+CBM50+CBM50+CBM50
  HB367_01255 [QJG82715.1]
GH24
  HB367_08645 [QJG84040.1]
  HB367_07880 [QJG83902.1]
GH25
  HB367_12445 [QJG84710.1]
GH103
  HB367_13340 [QJG84865.1]
  HB367_19090 (MltB) [QJG85876.1]
GH104
  HB367_08675 [QJG84046.1]
GH108
  HB367_00010 [QJG82499.1]
  HB367_01135 [QJG82693.1]
  HB367_02665 (fragment) [QJG82965.1]
GHnc
  HB367_19405 (fragment) [QJG86276.1]
  HB367_18075 (MltG) [QJG85699.1]
  HB367_19085 [QJG85875.1]
GT2
  HB367_17780 [QJG85644.1]
  HB367_18295 [QJG85737.1]
  HB367_00510 (PgaC) [QJG82586.1]
  HB367_16260 [QJG85376.1]
  HB367_08125 (PgaC) [QJG83945.1]
  HB367_08495 [QJG84015.1]
GT4
  HB367_11195 [QJG84488.1]
  HB367_16265 [QJG85377.1]
  HB367_13050 [QJG84816.1]
  HB367_13045 [QJG86047.1]
  HB367_10865 [QJG86024.1]
  HB367_13025 [QJG84812.1]
GT19
  HB367_05040 (LpxB) [QJG83384.1]
GT20
  HB367_09605 (fragment) [QJG86001.1]
GT25
  HB367_16275 [QJG85379.1]
GT28
  HB367_14280 (MurG) [QJG85032.1]
GT30
  HB367_14400 [QJG85056.1]
GT32
  HB367_16285 [QJG85381.1]
GT51
  HB367_15005 (PonA) [QJG85160.1]
  HB367_08895 (MrcB) [QJG84088.1]
  HB367_00745 (MtgA) [QJG82628.1]
GT119
  HB367_19095 (RodA) [QJG85877.1]
  HB367_12120 (FtsW) [QJG84649.1]
CE4
  HB367_14205 (PuuE) [QJG85019.1]
CE4+GH153
  HB367_00505 (PgaB) [QJG82585.1]
CE11
  HB367_14310 [QJG85038.1]
CBM50
  HB367_12560 [QJG84728.1]
  HB367_09520 (LysM) [QJG84200.1]
  HB367_18590 [QJG85792.1]

This is Acinetobacter baumannii PM193665.